Pathway: Protein processing in endoplasmic reticulum - Synechococcus sp. CB0101
KEGG pathway sync04141
Organism: Synechococcus sp. CB0101 (Prokaryotes > Bacteria > Cyanobacteriota > Synechococcus)
The steps and any description are KEGG's general ones. This genome's genes are matched to them by orthology.
Class: Genetic Information Processing > Folding, sorting and degradation

Genes
* htpG (CB0101_02580): molecular chaperone HtpG [K04079]
* CB0101_04435: Hsp20/alpha crystallin family protein [K13993]
* CB0101_07465: Hsp20/alpha crystallin family protein [K13993]
